RNA processing > RNA surveillance > mRNA deadenylation-dependent decay > mRNA helicase (DHH1/DDX6)
Phyllostachys edulis, MapMan bin assignment (PLAZA 5.0)

Identifier: 16.4.2.6
Parent bin: RNA processing > RNA surveillance > mRNA deadenylation-dependent decay

Genes assigned to this bin (6):
PH02Gene14887, PH02Gene09748, PH02Gene02071, PH02Gene16904, PH02Gene46775, PH02Gene41177
